Organism: Danio rerio

Inferred computationally, by protein orthology, from the curated human pathway; names of forms and residue numbers follow that pathway's proteins.

Steps, following the curated links (steps without a link are placed after those that make their inputs):

Step 1. Cis-homodimerization of nectins
Inputs: 2 Nectin
Outputs: Nectin cis-homodimer
Location: plasma membrane
Where:
  Nectin = any of nectin1b, PVRL3 (nectin3b), nectin4b
  Nectin cis-homodimer = complex of 2 Nectin
PMID: 9845526, 17942295
Next: step 2

Step 2. Transhomodimerization of Nectins
Inputs: 2 Nectin cis-homodimer [plasma membrane]
Outputs: Nectin trans homodimer [cell junction]
Where:
  Nectin trans homodimer = complex of 2 Nectin cis-homodimer
PMID: 18593353, 9845526, 10225955, 17942295

Step 3. Transhomodimerization of Nectin-like (Necl) proteins
Inputs: 2 Necl-2 dimer [plasma membrane]
Outputs: Necl-1/Necl-2/Necl-3 trans homodimer [cell junction]
Where:
  Necl-2 dimer = complex of 2 cadm1b
  Necl-1/Necl-2/Necl-3 trans homodimer = complex of 2 Necl-2 dimer
PMID: 18648374, 15363801, 17967169, 12050160, 16467305, 17942295

Step 4. Connection of adjacent cells through calcium-dependent trans-dimerization of cadherin
Inputs: 2 Classic Cadherin [plasma membrane] + 2 Ca2+ [plasma membrane]
Outputs: Cadherin trans-homodimer [cell junction]
Where:
  Classic Cadherin = any of CDH1(155-882) (cdh1), CDH2, cdh12a, VE-cadherin (cdh5), Homologues of CDH10, CDH11, CDH15, CDH18, CDH3 (cdh1), CDH4, CDH6, Homologues of CDH9, CDH17
  Homologues of CDH10 = any of CDH10, cdh10a(55-788), cdh6(55-788)
  Homologues of CDH9 = any of CDH9, cdh10a(54-789), cdh6(54-789)
  Cadherin trans-homodimer = complex of 2 Classic Cadherin
PMID: 17158740, 9219219, 17539752, 16025097

Step 5. ANG binds F-actin
Inputs: F-actin [plasma membrane] + Homologues of ANG [extracellular region]
Outputs: F-actin:ANG [plasma membrane]
Where:
  Homologues of ANG = any of ANG (rnasel3), rnasel2(25-147)
  F-actin:ANG = complex of F-actin, Homologues of ANG
PMID: 19354288, 25372031

Genes (sub-pathways included) (142): 6881, 7999, 9093, A0A0G2L110, A0A0G2L2D6, A0A0N4SUD2, A0A0R4IE41, A0A8M3AQW8, A3QJU6, A8E7N8, E7F5B9, E7F6D0, E7FE07, F1QIJ6, F1QKS4, F1QQ43, LOC100002706, R4GE15, adam19b, adrm1, arhgap32a, banp, birc2, cadm1b, cdh1, cdh10a, cdh11, cdh12a, cdh15, cdh17, cdh2, cdh4, cdh5, cdh6, cntfr, csnk2a2b, csnk2b, ctbp1, ctbp2a, ctnna1, ctnnb1, dad1, ddost, dnm2b, eed, ezh2, h2af1al, h2ax, h2ax1, h2az2a, h2az2b, hace1, hist1h2a10, hist1h2a3, hist1h2a4, hist1h2a6, hist2h2l, hist2h3ca1, hoxc8a, il11ra, il6, il6st, ilf3a, ilf3b, jak1, jak2b, jupa, kmt5aa, mdm2, mogs, nectin1b, nectin3b, nectin4b, ost4, ostc, pcsk7, pomt1, pomt2, psma1, psma2a, psma2b, psma3, psma4, psma5, psma6a, psmb1, psmb13a, psmb2, psmb3, psmb5, psmb6, psmc1a, psmc2, psmc3, psmc4, psmc5, psmc6, psmd1, psmd11b, psmd12, psmd13, psmd14, psmd3, psmd6, psmd7, psmd8, rac1a, rbbp4, rbbp7, rnasel2, rnasel3, rnf19a, rnf19b, rpn1, rpn2, rps27a, sec11a, si:ch1073-153i20.5, si:ch1073-159d7.11, si:ch1073-159d7.2, si:ch211-113a14.25, si:dkey-23a13.22, si:dkey-261m9.19, si:dkey-261m9.6, smarca4a, sp1, spcs1, spcs2, spcs3, stt3a, suz12b, tmem258, twist1b, uba52, ubc, vcla, xiap, zeb1b, zeb2b, zgc:173585, zgc:173587, zgc:194989

These steps make up the pathway: Adherens junctions interactions
Reactome R-DRE-418990; GO: adherens junction organization (GO:0034332)

Part of: Cell-cell junction organization
Sub-pathways:
- Activation of STAT3 by cadherin engagement
- Nectin/Necl trans heterodimerization
- Regulation of Homotypic Cell-Cell Adhesion

PMID: 19081036, 18365233, 17854762, 16025097